Phospholipid metabolism in Mycoplasmopsis fermentans PG18

Class: Lipid metabolism. Proteins placed by automatic annotation (unreviewed entries).

Member: acyl phosphate:glycerol-3-phosphate acyltransferase (EC 2.3.1.275). Genes: plsY (MBIO_0600, C4XFE3)
  an acyl phosphate + sn-glycerol 3-phosphate = a 1-acyl-sn-glycero-3-phosphate + phosphate [RHEA:34075]
Member: phosphate acyltransferase (EC 2.3.1.274). Genes: plsX (MBIO_0052, C4XDU5)
  a fatty acyl-[ACP] + phosphate = an acyl phosphate + holo-[ACP] [RHEA:42292]
